Sphingolipid metabolism in Origma solitaria

Class: Lipid metabolism. Proteins placed by automatic annotation (unreviewed entries).

Member: sphingomyelin phosphodiesterase (EC 3.1.4.12). Genes: Smpd3 (ORISOL_R01646, A0A7K6CW29)
  a sphingomyelin + H2O = phosphocholine + an N-acylsphing-4-enine + H(+) [RHEA:19253]
  an N-(acyl)-sphingosylphosphocholine + H2O = an N-acyl-sphingoid base + phosphocholine + H(+) [RHEA:45300]
  1-hexadecanoyl-sn-glycero-3-phosphocholine + H2O = 1-hexadecanoyl-sn-glycerol + phosphocholine + H(+) [RHEA:41119]
  1-O-octadecyl-sn-glycero-3-phosphocholine + H2O = 1-O-octadecyl-sn-glycerol + phosphocholine + H(+) [RHEA:39923]
  a sphingosylphosphocholine + H2O = a sphingoid base + phosphocholine + H(+) [RHEA:45296]
  N-(hexadecanoyl)-sphing-4-enine-1-phosphocholine + H2O = N-hexadecanoylsphing-4-enine + phosphocholine + H(+) [RHEA:45644]
  N-(15Z-tetracosenoyl)sphing-4-enine-1-phosphocholine + H2O = N-(15Z-tetracosenoyl)-sphing-4-enine + phosphocholine + H(+) [RHEA:45320]
  N-(tetracosanoyl)-sphing-4-enine-1-phosphocholine + H2O = N-tetracosanoyl-sphing-4-enine + phosphocholine + H(+) [RHEA:45324]
Member: ceramidase (EC 3.5.1.23). Genes: Acer2 (ORISOL_R01370, A0A7K6CQF6), Acer3 (ORISOL_R02589, A0A7K6D063), Acer1 (ORISOL_R14129, A0A7K6D4Y1)
  an N-acylsphing-4-enine + H2O = sphing-4-enine + a fatty acid [RHEA:20856]
  N-(9Z-octadecenoyl)-sphing-4-enine + H2O = sphing-4-enine + (9Z)-octadecenoate [RHEA:41299]
  an N-acylsphinganine + H2O = sphinganine + a fatty acid [RHEA:33551]
Member. Genes: Cers1 (ORISOL_R05531, A0A7K6CTB2), Cers2 (ORISOL_R14370, A0A7K6D4S6), Cers5 (ORISOL_R00932, A0A7K6D688), Cers6 (ORISOL_R13584, A0A7K6DG19), Cers4_1 (ORISOL_R05183, A0A7K6DJ00), Cers4_0 (ORISOL_R05176, A0A7K6DLY4)
  sphinganine + octadecanoyl-CoA = N-(octadecanoyl)-sphinganine + CoA + H(+) [RHEA:36547]
Member. Genes: Ugcg (ORISOL_R07328, A0A7K6D7S9)
  N-(9Z-octadecenoyl)-sphing-4-enine + UDP-alpha-D-xylose = beta-D-xylosyl-(1<->1')-N-(9Z-octadecenoyl)-sphing-4-enine + UDP + H(+) [RHEA:70247]
  UDP-alpha-D-xylose + an N-acylsphing-4-enine = a beta-D-xylosyl-(1<->1')-N-acylsphing-4-enine + UDP + H(+) [RHEA:70243]
Other members. Genes: Sptssb_0 (ORISOL_R06908, A0A7K6D3N7), Sptssb_1 (ORISOL_R14392, A0A7K6D556)
